Organism: Pseudovibrio denitrificans. Proteins placed by automatic annotation (unreviewed entries).

Other members. Genes: SAMN05444141_10866 (A0A1I7DAD1)

Pathway: UDP-alpha-D-xylose biosynthesis (nucleotide-sugar biosynthesis) in Pseudovibrio denitrificans.
